One subsystem of EMBL GEMs Thermoflavimicrobium dichotomicum DSM 44778, a genome-scale metabolic model of Thermoflavimicrobium dichotomicum DSM 44778: 3 reactions and 2 genes.
The model file names no subsystems; reactions are grouped by the subsystem or pathway that their identifiers have in BiGG, VMH, KEGG or MetaCyc, so a group may be only a fragment of its pathway.

- Dihydroneopterin -> Glycolaldehyde + 2 Amino 4 hydroxy 6 hydroxymethyl 7 8 dihydropteridine in the cytosol. Dihydroneopterin aldolase, encoded by WP_093229864.1.
- 4-Aminobenzoate + 2 Amino 4 hydroxy 6 hydroxymethyl 7 8 dihydropteridine -> Dihydropteroate + H2O in the cytosol. Dihydropteroate synthase, encoded by WP_093229863.1.
- Chorismate + Ammonium -> 4-amino-4-deoxychorismate + H2O in the cytosol. PABB (EC 2.6.1.85), no gene assigned.

Genes: WP_093229864.1, WP_093229863.1

Subsystem: Folate biosynthesis